5,6,7,8-tetrahydromethanopterin biosynthesis in Halobacterium hubeiense

Class: Cofactor biosynthesis. Proteins placed by automatic annotation (unreviewed entries).

Member: GTP cyclohydrolase IV (EC 3.5.4.39). Genes: mptA (HHUB_3237, A0A0U5H3X0)
  GTP + H2O = 7,8-dihydroneopterin 2',3'-cyclic phosphate + formate + diphosphate + H(+) [RHEA:25860]
Member: beta-ribofuranosylphenol 5'-phosphate synthase (EC 2.4.2.54). Genes: HHUB_3126 (A0A0U5CZZ4)
  5-phospho-alpha-D-ribose 1-diphosphate + 4-hydroxybenzoate + H(+) = 4-(beta-D-ribofuranosyl)phenol 5'-phosphate + CO2 + diphosphate [RHEA:48556]
